Phosphatidylglycerol biosynthesis in Xenorhabdus szentirmaii DSM 16338

Class: Phospholipid metabolism. Proteins placed by automatic annotation (unreviewed entries).

Sub-pathway: phosphatidylglycerol from CDP-diacylglycerol
Step 2 of 2: phosphatidylglycerophosphatase (EC 3.1.3.27). Genes: pgpA (XSR1_30154, W1J094)
  a 1,2-diacyl-sn-glycero-3-phospho-(1'-sn-glycero-3'-phosphate) + H2O = a 1,2-diacyl-sn-glycero-3-phospho-(1'-sn-glycerol) + phosphate [RHEA:33751]
